# Protein translocation > nucleus > nucleocytoplasmic transport > nuclear pore complex (NPC) > inner ring > scaffold nucleoporin (NUP205)

Organism: Daucus carota
Source: MapMan bin assignment (PLAZA 5.0)

Genes assigned to this bin (1):
- DCAR_017818

Identifier: 23.5.1.1.2.1
Parent bin: Protein translocation > nucleus > nucleocytoplasmic transport > nuclear pore complex (NPC) > inner ring
